A KEGG organism pathway
Organism: Aeromonas hydrophila MX16A (Prokaryotes > Bacteria > other Gammaproteobacteria > Aeromonas)
The steps and any description are KEGG's general ones. This genome's genes are matched to them by orthology.

Reaction sequence 1
(1) D-Fructose 6-phosphate => D-Glucosamine 6-phosphate. L-Glutamine + D-Fructose 6-phosphate <=> L-Glutamate + D-Glucosamine 6-phosphate (R00768, EC 2.6.1.16). Catalysed by glutamine---fructose-6-phosphate transaminase (isomerizing): BOQ57_00175.
(2) D-Glucosamine 6-phosphate <=> alpha-D-Glucosamine 1-phosphate. alpha-D-Glucosamine 1-phosphate <=> D-Glucosamine 6-phosphate (R02060, EC 5.4.2.10). Catalysed by phosphoglucosamine mutase: BOQ57_16945.
(3) alpha-D-Glucosamine 1-phosphate => N-Acetyl-alpha-D-glucosamine 1-phosphate. Acetyl-CoA + alpha-D-Glucosamine 1-phosphate <=> CoA + N-Acetyl-alpha-D-glucosamine 1-phosphate (R05332, EC 2.3.1.157). Catalysed by bifunctional UDP-N-acetylglucosamine pyrophosphorylase / glucosamine-1-phosphate N-acetyltransferase: BOQ57_00145.
(4) N-Acetyl-alpha-D-glucosamine 1-phosphate => UDP-N-acetyl-alpha-D-glucosamine. UTP + N-Acetyl-alpha-D-glucosamine 1-phosphate <=> Diphosphate + UDP-N-acetyl-alpha-D-glucosamine (R00416, EC 2.7.7.23). Catalysed by bifunctional UDP-N-acetylglucosamine pyrophosphorylase / glucosamine-1-phosphate N-acetyltransferase: BOQ57_00145.
(5) UDP-N-acetyl-alpha-D-glucosamine => UDP-N-acetyl-3-(1-carboxyvinyl)-D-glucosamine. Phosphoenolpyruvate + UDP-N-acetyl-alpha-D-glucosamine <=> UDP-N-acetyl-3-(1-carboxyvinyl)-D-glucosamine + Orthophosphate (R00660, EC 2.5.1.7). Catalysed by UDP-N-acetylglucosamine 1-carboxyvinyltransferase: BOQ57_20530.
(6) UDP-N-acetyl-3-(1-carboxyvinyl)-D-glucosamine => UDP-N-acetylmuramate. UDP-N-acetylmuramate + NAD+ <=> UDP-N-acetyl-3-(1-carboxyvinyl)-D-glucosamine + NADH + H+ (R03191, EC 1.3.1.98). Catalysed by UDP-N-acetylmuramate dehydrogenase: BOQ57_21060. Alternatively: UDP-N-acetylmuramate + NADP+ <=> UDP-N-acetyl-3-(1-carboxyvinyl)-D-glucosamine + NADPH + H+ (R03192, EC 1.3.1.98). Catalysed by UDP-N-acetylmuramate dehydrogenase: BOQ57_21060.

Reaction sequence 2
(1) alpha-D-Glucose => alpha-D-Glucose 6-phosphate. ATP + alpha-D-Glucose <=> ADP + alpha-D-Glucose 6-phosphate (R01786, EC 2.7.1.2). Catalysed by glucokinase: BOQ57_06575. Alternatively: Polyphosphate + alpha-D-Glucose <=> Polyphosphate + alpha-D-Glucose 6-phosphate (R02189, EC 2.7.1.63). Catalysed by polyphosphate glucokinase: BOQ57_04540.
(2) alpha-D-Glucose 6-phosphate <=> D-Glucose 1-phosphate. D-Glucose 1-phosphate <=> alpha-D-Glucose 6-phosphate (R00959, EC 5.4.2.2). Catalysed by phosphoglucomutase: BOQ57_07440.
(3) D-Glucose 1-phosphate <=> UDP-glucose. UTP + D-Glucose 1-phosphate <=> Diphosphate + UDP-glucose (R00289, EC 2.7.7.9). Catalysed by UTP--glucose-1-phosphate uridylyltransferase: BOQ57_18135.

Reaction sequence 3
(1) 1,6-Anhydro-N-acetyl-beta-muramate => N-Acetylmuramic acid 6-phosphate. ATP + 1,6-Anhydro-N-acetyl-beta-muramate + H2O <=> ADP + N-Acetylmuramic acid 6-phosphate (R12755, EC 2.7.1.170). Catalysed by anhydro-N-acetylmuramic acid kinase: BOQ57_15975.
(2) N-Acetylmuramic acid 6-phosphate => N-Acetylmuramate. N-Acetylmuramic acid 6-phosphate + H2O <=> N-Acetylmuramate + Orthophosphate (R11785, EC 3.1.3.105). Catalysed by N-acetyl-D-muramate 6-phosphate phosphatase: BOQ57_10605.
(3) N-Acetylmuramate => N-Acetylmuramic acid alpha-1-phosphate. N-Acetylmuramate + ATP <=> N-Acetylmuramic acid alpha-1-phosphate + ADP (R11024, EC 2.7.1.221). Catalysed by N-acetylmuramate 1-kinase: BOQ57_04685.
(4) N-Acetylmuramic acid alpha-1-phosphate => UDP-N-acetylmuramate. N-Acetylmuramic acid alpha-1-phosphate + UTP <=> UDP-N-acetylmuramate + Diphosphate (R11025, EC 2.7.7.99). Catalysed by N-acetyl-alpha-D-muramate 1-phosphate uridylyltransferase: BOQ57_04690.

Reaction sequence 4
(1) alpha-D-Galactose => alpha-D-Galactose 1-phosphate. ATP + alpha-D-Galactose <=> ADP + alpha-D-Galactose 1-phosphate (R01092, EC 2.7.1.6). Catalysed by galactokinase: BOQ57_21370.
(2) alpha-D-Galactose 1-phosphate <=> UDP-alpha-D-galactose. UDP-glucose + alpha-D-Galactose 1-phosphate <=> D-Glucose 1-phosphate + UDP-alpha-D-galactose (R00955, EC 2.7.7.12). Catalysed by UDPglucose--hexose-1-phosphate uridylyltransferase: BOQ57_21365.

Reaction sequence 5
(1) UDP-glucose => UDP-glucuronate. UDP-glucose + H2O + 2 NAD+ <=> UDP-glucuronate + 2 NADH + 2 H+ (R00286, EC 1.1.1.22). Catalysed by UDPglucose 6-dehydrogenase: BOQ57_04930.
(2) UDP-glucuronate <=> UDP-D-galacturonate (R01385, EC 5.1.3.6). Catalysed by UDP-glucuronate 4-epimerase: BOQ57_04770.

Further reactions
  N-Acetyl-D-glucosamine => N-Acetyl-D-glucosamine 6-phosphate. ATP + N-Acetyl-D-glucosamine <=> ADP + N-Acetyl-D-glucosamine 6-phosphate (R01201, EC 2.7.1.59). Catalysed by N-acetylglucosamine kinase: BOQ57_06110.
  D-Fructose 6-phosphate <=> D-Mannose 6-phosphate. D-Mannose 6-phosphate <=> D-Fructose 6-phosphate (R00772, EC 5.3.1.8). Catalysed by mannose-6-phosphate isomerase: BOQ57_07000.
  UDP-glucose <=> UDP-alpha-D-galactose (R00291, EC 5.1.3.2). Catalysed by UDP-glucose 4-epimerase: BOQ57_05380, BOQ57_21360.
  D-Glucosamine 6-phosphate => D-Fructose 6-phosphate. D-Glucosamine 6-phosphate + H2O <=> D-Fructose 6-phosphate + Ammonia (R00765, EC 3.5.99.6). Catalysed by glucosamine-6-phosphate deaminase: BOQ57_07385.
  UDP-N-acetyl-alpha-D-glucosamine <=> UDP-N-acetyl-D-mannosamine (R00420, EC 5.1.3.14). Catalysed by UDP-N-acetylglucosamine 2-epimerase (non-hydrolysing): BOQ57_14925.
  Chitin => N-Acetyl-D-glucosamine. Chitin + H2O <=> N-Acetyl-D-glucosamine + Chitin (R01206, EC 3.2.1.14). Catalysed by chitinase: BOQ57_04850.
  N-Acetyl-D-glucosamine 6-phosphate => D-Glucosamine 6-phosphate. N-Acetyl-D-glucosamine 6-phosphate + H2O <=> D-Glucosamine 6-phosphate + Acetate (R02059, EC 3.5.1.25). Catalysed by N-acetylglucosamine-6-phosphate deacetylase: BOQ57_07380.
  N-Acetyl-D-glucosamine => N-Acetyl-D-glucosamine 6-phosphate. Protein N(pi)-phospho-L-histidine + N-Acetyl-D-glucosamine <=> Protein histidine + N-Acetyl-D-glucosamine 6-phosphate (R05199, EC 2.7.1.193). Catalysed by sugar PTS system EIIA component: BOQ57_15585; N-acetylglucosamine PTS system EIICBA or EIICB component: BOQ57_07390, BOQ57_17150.
  N-Acetyl-D-glucosamine => N-Acetyl-alpha-D-glucosamine 1-phosphate. N-Acetyl-D-glucosamine + ATP <=> N-Acetyl-alpha-D-glucosamine 1-phosphate + ADP (R08968, EC 2.7.1.162, 2.7.1.-). Catalysed by N-acetylmuramate 1-kinase: BOQ57_04685.
  D-Glucosamine => D-Glucosamine 6-phosphate. ATP + D-Glucosamine <=> ADP + D-Glucosamine 6-phosphate (R01961, EC 2.7.1.8). Catalysed by glucosamine kinase: BOQ57_15880.
  Chitin => Chitobiose. Chitin + H2O <=> Chitobiose + Chitin (R02334, EC 3.2.1.14). Catalysed by chitinase: BOQ57_04850.
  Chitobiose => N-Acetyl-D-glucosamine. Chitobiose + H2O <=> 2 N-Acetyl-D-glucosamine (R00022, EC 3.2.1.52). Catalysed by hexosaminidase: BOQ57_07395, BOQ57_15885.
  N-Acetylmuramic acid 6-phosphate <=> N-Acetyl-D-glucosamine 6-phosphate. (R)-Lactate + N-Acetyl-D-glucosamine 6-phosphate <=> N-Acetylmuramic acid 6-phosphate + H2O (R08555, EC 4.2.1.126). Catalysed by N-acetylmuramic acid 6-phosphate etherase: BOQ57_01980.
  N-Acetylmuramate => N-Acetylmuramic acid 6-phosphate. N-Acetylmuramate + Protein N(pi)-phospho-L-histidine <=> N-Acetylmuramic acid 6-phosphate + Protein histidine (R08559, EC 2.7.1.192). Catalysed by sugar PTS system EIIA component: BOQ57_15585; N-acetylmuramic acid PTS system EIICB component: BOQ57_01975.
  alpha-D-Glucose 6-phosphate <=> beta-D-Fructose 6-phosphate (R02740, EC 5.3.1.9). Catalysed by glucose-6-phosphate isomerase, archaeal: BOQ57_10540.
  alpha-D-Glucose 6-phosphate <=> D-Fructose 6-phosphate (R13199, EC 5.3.1.9). Catalysed by glucose-6-phosphate isomerase, archaeal: BOQ57_10540.
  D-Glucose 1-phosphate <=> ADP-glucose. ATP + D-Glucose 1-phosphate <=> Diphosphate + ADP-glucose (R00948, EC 2.7.7.27). Catalysed by glucose-1-phosphate adenylyltransferase: BOQ57_12715, BOQ57_14075, BOQ57_19855.
  D-Glucose 1-phosphate => dTDP-glucose. dTTP + D-Glucose 1-phosphate <=> Diphosphate + dTDP-glucose (R02328, EC 2.7.7.24). Catalysed by glucose-1-phosphate thymidylyltransferase: BOQ57_14905.
  D-Mannose => D-Mannose 6-phosphate. Protein N(pi)-phospho-L-histidine + D-Mannose <=> Protein histidine + D-Mannose 6-phosphate (R02630, EC 2.7.1.191). Catalysed by mannose PTS system EIIA component: BOQ57_10555; mannose PTS system EIIC component: BOQ57_10565.
  D-Fructose => D-Fructose 6-phosphate. ATP + D-Fructose <=> ADP + D-Fructose 6-phosphate (R00760, EC 2.7.1.4). Catalysed by fructokinase: BOQ57_03855, BOQ57_15275.
  D-Glucose => alpha-D-Glucose 6-phosphate. Protein N(pi)-phospho-L-histidine + D-Glucose <=> Protein histidine + alpha-D-Glucose 6-phosphate (R02738, EC 2.7.1.199). Catalysed by sugar PTS system EIIA component: BOQ57_15585; glucose PTS system EIICB or EIICBA component: BOQ57_05670; maltose/glucose PTS system EIICB component: BOQ57_06975.
  N-Acetyl-D-galactosamine => N-Acetyl-D-galactosamine 6-phosphate. N-Acetyl-D-galactosamine + Protein N(pi)-phospho-L-histidine <=> N-Acetyl-D-galactosamine 6-phosphate + Protein histidine (R08366, EC 2.7.1.-). Catalysed by N-acetylgalactosamine PTS system EIIA component: BOQ57_03995; N-acetylgalactosamine PTS system EIIB component: BOQ57_04010; N-acetylgalactosamine PTS system EIIC component: BOQ57_04005; N-acetylgalactosamine PTS system EIID component: BOQ57_04000.
  N-Acetyl-D-galactosamine 6-phosphate => D-Galactosamine 6-phosphate. N-Acetyl-D-galactosamine 6-phosphate + H2O <=> D-Galactosamine 6-phosphate + Acetate (R05168, EC 3.5.1.-). Catalysed by N-acetylgalactosamine-6-phosphate deacetylase: BOQ57_03990.
  D-Galactosamine => D-Galactosamine 6-phosphate. D-Galactosamine + Protein N(pi)-phospho-L-histidine <=> D-Galactosamine 6-phosphate + Protein histidine (R08367, EC 2.7.1.-). Catalysed by N-acetylgalactosamine PTS system EIIA component: BOQ57_03995.

This pathway is Amino sugar and nucleotide sugar metabolism - Aeromonas hydrophila MX16A.
KEGG pathway aaj00520
Class: Metabolism > Glycan biosynthesis and metabolism

Modules complete in this genome
  UDP-Glc biosynthesis, Glc => UDP-Glc (M00549)
  UDP-Gal biosynthesis, Gal => UDP-Gal (M00554)
  UDP-GlcNAc biosynthesis, prokaryotes, Fru-6P => UDP-GlcNAc (M00909)
  UDP-MurNAc biosynthesis, Fru-6P => UDP-MurNAc (M00995)
  UDP-GlcA/GalA biosynthesis, UDP-Glc => UDP-GlcA => UDP-GalA (M00999)
  UDP-MurNAc biosynthesis, anhMurNAc => UDP-MurNAc (M00996)
